Gut microbiome atlas model msp_0382: Porphyrin and chlorophyll metabolism
Organism: unclassified Lachnospiraceae (metagenomic species pangenome msp_0382)
23 reactions.
The model file names no subsystems; reactions are grouped by the subsystem or pathway that their identifiers have in BiGG, VMH, KEGG or MetaCyc, so a group may be only a fragment of its pathway.

- 2 5-Aminolevulinate → 2 H2O + H+ + Porphobilinogen in the cytosol. 5-Aminolevulinate hydro-lyase(adding 5-aminolevulinate and (EC 4.2.1.24), no gene assigned.
- H2O + 4 Porphobilinogen → 4 NH3 + Hydroxymethylbilane in the cytosol. Porphobilinogen ammonia-lyase (polymerizing) (EC 2.5.1.61, 4.3.1.8), no gene assigned.
- Hydroxymethylbilane ⇌ H2O + UroporphyrinogenIII in the cytosol. Hydroxymethylbilane hydro-lyase(cyclizing) (EC 4.2.1.75), no gene assigned.
- 2 S-Adenosyl-L-methionine + UroporphyrinogenIII ⇌ 2 S-Adenosyl-homocysteine + 2 H+ + Precorrin 2 in the cytosol. S-Adenosyl-L-methionine:uroporphyrin-III C-methyltransferase (EC 2.1.1.107), no gene assigned.
- 4 H+ + UroporphyrinogenIII ⇌ 4 CO2 + CoproporphyrinogenIII in the cytosol. Uroporphyrinogen-III carboxy-lyase (EC 4.1.1.37), no gene assigned.
- 2 S-Adenosyl-L-methionine + CoproporphyrinogenIII ⇌ 2 CO2 + 2 L-Methionine + ProtoporphyrinogenIX + 2 5'-Deoxyadenosine in the cytosol. coproporphyrinogen-III:S-adenosyl-L-methionine (EC 1.3.99.22), no gene assigned.
- 5-Aminolevulinate ⇌ L-Glutamate1-semialdehyde in the cytosol. (S)-4-Amino-5-oxopentanoate 4,5-aminomutase (EC 5.4.3.8), no gene assigned.
- NADPH + H+ + L-Glutamyl-tRNA-Glu ⇌ NADP + L-Glutamate1-semialdehyde + tRNA-Glu in the cytosol. L-glutamate-semialdehyde: NADP+ (EC 1.2.1.70), no gene assigned.
- ATP + L-Glutamate + H+ + tRNA-Glu → PPi + AMP + L-Glutamyl-tRNA-Glu in the cytosol. L-Glutamate:tRNA(Glu) ligase (AMP-forming) (EC 6.1.1.17, 6.1.1.24), no gene assigned.
- 2 H+ + Siroheme → Sirohydrochlorin + Fe2+ in the cytosol. S-Adenosyl-L-methionine:uroporphyrin-III C-methyltransferase (EC 4.99.1.4), no gene assigned.
- NADH + H+ + Sirohydrochlorin → NAD + Precorrin 2 in the cytosol. S-Adenosyl-L-methionine:uroporphyrin-III C-methyltransferase (EC 1.3.1.76, 2.1.1.107), no gene assigned.
- Protoporphyrin + Fe2+ → Heme + 2 H+ in the cytosol. Protoporphyrin ferro-lyase (EC 4.99.1.1), no gene assigned.
- Nicotinate ribonucleotide + Dimethylbenzimidazole ⇌ H+ + Niacin + alpha-Ribazole 5'-phosphate in the cytosol. Nicotinate-nucleotide:dimethylbenzimidazole (EC 2.4.2.21), no gene assigned.
- H2O + alpha-Ribazole 5'-phosphate → Phosphate + H+ + alpha-Ribazole in the cytosol. alpha-ribazole 5-phosphate phosphatase (EC 3.1.3.73), no gene assigned.
- alpha-Ribazole + Adenosylcobinamide-GDP ⇌ GMP + Calomide in the cytosol. Adenosylcobalamin 5'-phosphate synthase (EC 2.7.8.26), no gene assigned.
- ATP + Cbl ⇌ Calomide + Triphosphate in the cytosol. cob(I)alamin adenosyltransferase (EC 2.5.1.17), no gene assigned.
- Triphosphate + Adenosyl cobyrinate diamide → ATP + Cob(I)yrinate diamide in the cytosol. ATP:cob(I)yrinic acid-a,c-diamide Cobeta-adenosyltransferase (EC 2.5.1.17), no gene assigned.
- Triphosphate + Adenosyl cobinamide → ATP + Cobinamide in the cytosol. ATP:cobinamide Cobeta-adenosyltransferase (EC 2.5.1.17), no gene assigned.
- 4 H+ + UroporphyrinogenI ⇌ 4 CO2 + CoproporphyrinogenI in the cytosol. Uroporphyrinogen I carboxy-lyase (EC 4.1.1.37), no gene assigned.
- H+ + L-Threonine phosphate → CO2 + (R)-1-Aminopropan-2-yl phosphate in the cytosol. L-threonine-O-3-phosphate carboxy-lyase (EC 4.1.1.81), no gene assigned.
- ATP + (R)-1-Aminopropan-2-yl phosphate + Adenosylcobyric acid ⇌ ADP + Phosphate + 2 H+ + Adenosyl cobinamide phosphate in the cytosol. adenosylcobyric acid:(R)-1-aminopropan-2-yl phosphate ligase (EC 6.3.1.10), no gene assigned.
- ADP + Phosphate + H+ + Adenosyl cobinamide → ATP + 1-Aminopropan-2-ol + Adenosylcobyric acid in the cytosol. adenosylcobyric acid:(R)-1-aminopropan-2-ol ligase (ADP-forming) (EC 6.3.1.10), no gene assigned.
- H+ + Acetaldehyde + Cobalt-precorrin 5B → H2O + Cobalt-precorrin 5 in the cytosol. rxn07586 (EC 3.7.1.12), no gene assigned.